# Nitrotoluene degradation - Mycolicibacterium chitae
KEGG pathway mcht00633
Organism: Mycolicibacterium chitae (Prokaryotes > Bacteria > Actinomycetota > Mycolicibacterium)
The steps and any description are KEGG's general ones. This genome's genes are matched to them by orthology.
Class: Metabolism > Xenobiotics biodegradation and metabolism

[Reactions]
- Trinitrotoluene => 4-Hydroxylamino-2,6-dinitrotoluene. Trinitrotoluene + 2 NADPH + 2 H+ <=> 4-Hydroxylamino-2,6-dinitrotoluene + 2 NADP+ + H2O (R08014, EC 1.-.-.-). Catalysed by N-ethylmaleimide reductase: MCHIJ_02080.
- 2,4-Diamino-6-nitrotoluene <=> 2,4-Diamino-6-hydroxylaminotoluene (R08034, EC 1.12.99.6). Catalysed by hydrogenase large subunit: MCHIJ_47340; hydrogenase small subunit: MCHIJ_47330; uptake hydrogenase small subunit: hybA (MCHIJ_47170); uptake hydrogenase large subunit: hybC (MCHIJ_47160).
- 2,4-Diamino-6-nitrotoluene => 4-Acetamido-2-amino-6-nitrotoluene. 2,4-Diamino-6-nitrotoluene + Acetyl-CoA <=> 4-Acetamido-2-amino-6-nitrotoluene + CoA (R08036, EC 2.3.1.5). Catalysed by arylamine N-acetyltransferase: MCHIJ_07140.
- Trinitrotoluene => 4-Hydroxylamino-2,6-dinitrotoluene. Trinitrotoluene + 2 NADH + 2 H+ <=> 4-Hydroxylamino-2,6-dinitrotoluene + 2 NAD+ + H2O (R08017, EC 1.-.-.-). Catalysed by N-ethylmaleimide reductase: MCHIJ_02080.
- Trinitrotoluene => 2-Hydroxylamino-4,6-dinitrotoluene. Trinitrotoluene + 2 NADH + 2 H+ <=> 2-Hydroxylamino-4,6-dinitrotoluene + 2 NAD+ + H2O (R08042, EC 1.-.-.-). Catalysed by N-ethylmaleimide reductase: MCHIJ_02080.
